Pathway: Amino sugar and nucleotide sugar metabolism - Chromobacterium haemolyticum
KEGG pathway chae00520
Organism: Chromobacterium haemolyticum (Prokaryotes > Bacteria > Betaproteobacteria > Chromobacterium)
Projected from a reference pathway through KEGG orthologs, so not all of it need apply to this organism.
Class: Metabolism > Glycan biosynthesis and metabolism

UDP-MurNAc biosynthesis, Fru-6P => UDP-MurNAc (module M00995, complete in this genome)
(1) D-Fructose 6-phosphate => D-Glucosamine 6-phosphate. L-Glutamine + D-Fructose 6-phosphate <=> L-Glutamate + D-Glucosamine 6-phosphate (R00768, EC 2.6.1.16). Catalysed by glutamine---fructose-6-phosphate transaminase (isomerizing): glmS (CH06BL_43120), CH06BL_44010.
(2) D-Glucosamine 6-phosphate <=> alpha-D-Glucosamine 1-phosphate. alpha-D-Glucosamine 1-phosphate <=> D-Glucosamine 6-phosphate (R02060, EC 5.4.2.10). Catalysed by phosphoglucosamine mutase: glmM (CH06BL_38830).
(3) alpha-D-Glucosamine 1-phosphate => N-Acetyl-alpha-D-glucosamine 1-phosphate. Acetyl-CoA + alpha-D-Glucosamine 1-phosphate <=> CoA + N-Acetyl-alpha-D-glucosamine 1-phosphate (R05332, EC 2.3.1.157). Catalysed by bifunctional UDP-N-acetylglucosamine pyrophosphorylase / glucosamine-1-phosphate N-acetyltransferase: glmU (CH06BL_43140); glucosamine-1-phosphate N-acetyltransferase: CH06BL_13770.
(4) N-Acetyl-alpha-D-glucosamine 1-phosphate => UDP-N-acetyl-alpha-D-glucosamine. UTP + N-Acetyl-alpha-D-glucosamine 1-phosphate <=> Diphosphate + UDP-N-acetyl-alpha-D-glucosamine (R00416, EC 2.7.7.23). Catalysed by bifunctional UDP-N-acetylglucosamine pyrophosphorylase / glucosamine-1-phosphate N-acetyltransferase: glmU.
(5) UDP-N-acetyl-alpha-D-glucosamine => UDP-N-acetyl-3-(1-carboxyvinyl)-D-glucosamine. Phosphoenolpyruvate + UDP-N-acetyl-alpha-D-glucosamine <=> UDP-N-acetyl-3-(1-carboxyvinyl)-D-glucosamine + Orthophosphate (R00660, EC 2.5.1.7). Catalysed by UDP-N-acetylglucosamine 1-carboxyvinyltransferase: murA (CH06BL_44640).
(6) UDP-N-acetyl-3-(1-carboxyvinyl)-D-glucosamine => UDP-N-acetylmuramate. UDP-N-acetylmuramate + NAD+ <=> UDP-N-acetyl-3-(1-carboxyvinyl)-D-glucosamine + NADH + H+ (R03191, EC 1.3.1.98). Catalysed by UDP-N-acetylmuramate dehydrogenase: murB (CH06BL_14530). Alternatively: UDP-N-acetylmuramate + NADP+ <=> UDP-N-acetyl-3-(1-carboxyvinyl)-D-glucosamine + NADPH + H+ (R03192, EC 1.3.1.98). Catalysed by UDP-N-acetylmuramate dehydrogenase: murB.

UDP-MurNAc biosynthesis, anhMurNAc => UDP-MurNAc (module M00996, complete in this genome)
(1) 1,6-Anhydro-N-acetyl-beta-muramate => N-Acetylmuramic acid 6-phosphate. ATP + 1,6-Anhydro-N-acetyl-beta-muramate + H2O <=> ADP + N-Acetylmuramic acid 6-phosphate (R12755, EC 2.7.1.170). Catalysed by anhydro-N-acetylmuramic acid kinase: anmK (CH06BL_20230).
(2) N-Acetylmuramic acid 6-phosphate => N-Acetylmuramate. N-Acetylmuramic acid 6-phosphate + H2O <=> N-Acetylmuramate + Orthophosphate (R11785, EC 3.1.3.105). Catalysed by N-acetyl-D-muramate 6-phosphate phosphatase: pgp (CH06BL_32710).
(3) N-Acetylmuramate => N-Acetylmuramic acid alpha-1-phosphate. N-Acetylmuramate + ATP <=> N-Acetylmuramic acid alpha-1-phosphate + ADP (R11024, EC 2.7.1.221). Catalysed by N-acetylmuramate 1-kinase: CH06BL_03390.
(4) N-Acetylmuramic acid alpha-1-phosphate => UDP-N-acetylmuramate. N-Acetylmuramic acid alpha-1-phosphate + UTP <=> UDP-N-acetylmuramate + Diphosphate (R11025, EC 2.7.7.99). Catalysed by N-acetyl-alpha-D-muramate 1-phosphate uridylyltransferase: CH06BL_03400.

UDP-Glc biosynthesis, Glc => UDP-Glc (module M00549, complete in this genome)
(1) alpha-D-Glucose => alpha-D-Glucose 6-phosphate. ATP + alpha-D-Glucose <=> ADP + alpha-D-Glucose 6-phosphate (R01786, EC 2.7.1.2). Catalysed by glucokinase: glk (CH06BL_48260).
(2) alpha-D-Glucose 6-phosphate <=> D-Glucose 1-phosphate. D-Glucose 1-phosphate <=> alpha-D-Glucose 6-phosphate (R00959, EC 5.4.2.2). Catalysed by phosphomannomutase / phosphoglucomutase: CH06BL_23780.
(3) D-Glucose 1-phosphate <=> UDP-glucose. UTP + D-Glucose 1-phosphate <=> Diphosphate + UDP-glucose (R00289, EC 2.7.7.9). Catalysed by UTP--glucose-1-phosphate uridylyltransferase: galU (CH06BL_05900), galU (CH06BL_44180).

GDP-Man biosynthesis, Fru-6P => GDP-Man (module M01000, complete in this genome)
(1) D-Fructose 6-phosphate <=> D-Mannose 6-phosphate. D-Mannose 6-phosphate <=> D-Fructose 6-phosphate (R00772, EC 5.3.1.8). Catalysed by mannose-1-phosphate guanylyltransferase / mannose-6-phosphate isomerase: pslB (CH06BL_00910).
(2) D-Mannose 6-phosphate <=> D-Mannose 1-phosphate (R01818, EC 5.4.2.8). Catalysed by phosphomannomutase / phosphoglucomutase: CH06BL_23780.
(3) D-Mannose 1-phosphate <=> GDP-mannose. GTP + D-Mannose 1-phosphate <=> Diphosphate + GDP-mannose (R00885, EC 2.7.7.13). Catalysed by mannose-1-phosphate guanylyltransferase / mannose-6-phosphate isomerase: pslB.

Further reactions
  UDP-glucose => UDP-glucuronate. UDP-glucose + H2O + 2 NAD+ <=> UDP-glucuronate + 2 NADH + 2 H+ (R00286, EC 1.1.1.22). Catalysed by UDPglucose 6-dehydrogenase: rkpK (CH06BL_29870).
  Chitin => N-Acetyl-D-glucosamine. Chitin + H2O <=> N-Acetyl-D-glucosamine + Chitin (R01206, EC 3.2.1.14). Catalysed by chitinase: CH06BL_03310, chiC (CH06BL_12330), CH06BL_14220, CH06BL_27090.
  N-Acetyl-D-glucosamine 6-phosphate => D-Glucosamine 6-phosphate. N-Acetyl-D-glucosamine 6-phosphate + H2O <=> D-Glucosamine 6-phosphate + Acetate (R02059, EC 3.5.1.25). Catalysed by N-acetylglucosamine-6-phosphate deacetylase: CH06BL_44020.
  N-Acetyl-D-glucosamine => N-Acetyl-D-glucosamine 6-phosphate. Protein N(pi)-phospho-L-histidine + N-Acetyl-D-glucosamine <=> Protein histidine + N-Acetyl-D-glucosamine 6-phosphate (R05199, EC 2.7.1.193). Catalysed by N-acetylglucosamine PTS system EIICBA or EIICB component: CH06BL_43990.
  N-Acetyl-D-glucosamine => N-Acetyl-alpha-D-glucosamine 1-phosphate. N-Acetyl-D-glucosamine + ATP <=> N-Acetyl-alpha-D-glucosamine 1-phosphate + ADP (R08968, EC 2.7.1.162, 2.7.1.-). Catalysed by N-acetylmuramate 1-kinase: CH06BL_03390.
  D-Glucosamine => D-Glucosamine 6-phosphate. ATP + D-Glucosamine <=> ADP + D-Glucosamine 6-phosphate (R01961, EC 2.7.1.8). Catalysed by glucosamine kinase: CH06BL_27360.
  Chitosan => D-Glucosaminide. Chitosan + H2O <=> D-Glucosaminide + Chitosan (R02833, EC 3.2.1.132). Catalysed by chitosanase: CH06BL_25720.
  Chitin => Chitobiose. Chitin + H2O <=> Chitobiose + Chitin (R02334, EC 3.2.1.14). Catalysed by chitinase: CH06BL_03310, chiC, CH06BL_14220, CH06BL_27090.
  Chitobiose => N-Acetyl-D-glucosamine. Chitobiose + H2O <=> 2 N-Acetyl-D-glucosamine (R00022, EC 3.2.1.52). Catalysed by beta-N-acetylhexosaminidase: nagZ (CH06BL_19050), CH06BL_36740, CH06BL_46770; hexosaminidase: CH06BL_13280.
  alpha-D-Glucose 6-phosphate <=> beta-D-Fructose 6-phosphate (R02740, EC 5.3.1.9). Catalysed by glucose-6-phosphate isomerase: pgi (CH06BL_24860), pgi1 (CH06BL_48280).
  alpha-D-Glucose 6-phosphate <=> D-Fructose 6-phosphate (R13199, EC 5.3.1.9). Catalysed by glucose-6-phosphate isomerase: pgi, pgi1.
  D-Glucose 1-phosphate => dTDP-glucose. dTTP + D-Glucose 1-phosphate <=> Diphosphate + dTDP-glucose (R02328, EC 2.7.7.24). Catalysed by glucose-1-phosphate thymidylyltransferase: rmlA (CH06BL_44230).
  D-Mannose => D-Mannose 6-phosphate. Protein N(pi)-phospho-L-histidine + D-Mannose <=> Protein histidine + D-Mannose 6-phosphate (R02630, EC 2.7.1.191). Catalysed by mannose PTS system EIIA component: CH06BL_41000.
  D-Fructose => D-Fructose 6-phosphate. ATP + D-Fructose <=> ADP + D-Fructose 6-phosphate (R00760, EC 2.7.1.4). Catalysed by fructokinase: mtlZ (CH06BL_30790).
  D-Glucose => alpha-D-Glucose 6-phosphate. Protein N(pi)-phospho-L-histidine + D-Glucose <=> Protein histidine + alpha-D-Glucose 6-phosphate (R02738, EC 2.7.1.199). Catalysed by glucose PTS system EIICB or EIICBA component: CH06BL_36240.

Modules complete in this genome
  UDP-Glc biosynthesis, Glc => UDP-Glc (M00549)
  UDP-GlcNAc biosynthesis, prokaryotes, Fru-6P => UDP-GlcNAc (M00909)
  UDP-MurNAc biosynthesis, Fru-6P => UDP-MurNAc (M00995)
  UDP-MurNAc biosynthesis, anhMurNAc => UDP-MurNAc (M00996)
  GDP-Man biosynthesis, Fru-6P => GDP-Man (M01000)
